Siroheme biosynthesis in Gellertiella hungarica

Class: Porphyrin-containing compound metabolism. Proteins placed by automatic annotation (unreviewed entries).

Sub-pathway: sirohydrochlorin from precorrin-2
Step 1 of 1: precorrin-2 dehydrogenase (EC 1.3.1.76). Genes: GGR23_001904 (A0A7W6NKW2)
  precorrin-2 + NAD(+) = sirohydrochlorin + NADH + 2 H(+) [RHEA:15613]

Not placed at a step:
Other members. Genes: GGR23_004182 (A0A7W6NN00)
